# Orgyia pseudotsugata multiple nucleopolyhedrovirus

Carbohydrate-active enzymes of this genome, by CAZy family (locus or protein name [GenBank protein]).
Taxonomy ID: 262177
Lineage: Viruses; Viruses incertae sedis; Naldaviricetes; Lefavirales; Baculoviridae; Alphabaculovirus; Alphabaculovirus orpseudotsugatae
Glycoside Hydrolases (GH) in 1 proteins; GlycosylTransferases (GT) in 1 proteins; Polysaccharide Lyases (PL) in 1 proteins; Auxiliary Activitys (AA) in 1 proteins; Carbohydrate-Binding Modules (CBM) in 3 proteins

GH18
  chitinase (ORF124) [AAC59123.1]
GT1
  UDP-Glc: ecdysteroid glucosyltransferase (EGT;UGT21A6;ORF14) [AAC59013.1]
PL23
  OpmnVgp050 [NP_046206.1]
AA10
  OpmnVgp069 (Gp37;ORF69) [AAC59068.1]
CBM14
  ORF142 [AAC59141.1]
  ORF110 [AAC59109.1]
  ORF86 [AAC59085.1]